Clusters of the STRING functional association network
Organism: Triticum urartu

COPII vesicle coat, and COPII vesicle coating: TRIUR3_24900, TRIUR3_31859, TRIUR3_12185, TRIUR3_19847, TRIUR3_03302, TRIUR3_15803, TRIUR3_17790, TRIUR3_31190, TRIUR3_02136, TRIUR3_22019, TRIUR3_04011, TRIUR3_27518, TRIUR3_12623, TRIUR3_32801, TRIUR3_31943, TRIUR3_12186, TRIUR3_14479, TRIUR3_22018, TRIUR3_21907, TRIUR3_15950, TRIUR3_32815, TRIUR3_34192, TRIUR3_22794, TRIUR3_18787, T1L810_TRIUA, T1M3Y9_TRIUA, T1MZT0_TRIUA, T1N022_TRIUA
COPII-coated vesicle budding: TRIUR3_24900, TRIUR3_12185, TRIUR3_19847, TRIUR3_03302, TRIUR3_15803, TRIUR3_17790, TRIUR3_31190, TRIUR3_02136, TRIUR3_22019, TRIUR3_27518, TRIUR3_12623, TRIUR3_32801, TRIUR3_12186, TRIUR3_14479, TRIUR3_22018, TRIUR3_15950, TRIUR3_34192, TRIUR3_18787, T1L810_TRIUA, T1M3Y9_TRIUA, T1MZT0_TRIUA
COPII vesicle coat: TRIUR3_12185, TRIUR3_03302, TRIUR3_15803, TRIUR3_17790, TRIUR3_31190, TRIUR3_22019, TRIUR3_27518, TRIUR3_32801, TRIUR3_14479, TRIUR3_22018, TRIUR3_15950, TRIUR3_18787, T1L810_TRIUA, T1MZT0_TRIUA
Sec23/Sec24 beta-sandwich domain, and COPII vesicle coating: TRIUR3_03302, TRIUR3_17790, TRIUR3_31190, TRIUR3_32801, T1L810_TRIUA, T1MZT0_TRIUA
Zinc finger, Sec23/Sec24-type superfamily, and Protein transport protein SEC31-like: TRIUR3_12185, TRIUR3_15803, TRIUR3_14479, TRIUR3_15950, TRIUR3_18787
Mixed, incl. Cornichon, and Pathogenic Escherichia coli infection: TRIUR3_19000, TRIUR3_00199, TRIUR3_12370, TRIUR3_14806, TRIUR3_17846
TRAPP complex: TRIUR3_15032, TRIUR3_04269, TRIUR3_06522, TRIUR3_23443, TRIUR3_26171, TRIUR3_31812, TRIUR3_28098, TRIUR3_24255, TRIUR3_29102, TRIUR3_14682, TRIUR3_32355, TRIUR3_09999, T1MQV3_TRIUA, T1MX58_TRIUA, T1NBA8_TRIUA
TRAPP complex: TRIUR3_06522, TRIUR3_23443, TRIUR3_26171, TRIUR3_31812, TRIUR3_28098, TRIUR3_24255, TRIUR3_29102, TRIUR3_14682, TRIUR3_32355, TRIUR3_09999
TRAPP complex: TRIUR3_31812, TRIUR3_28098, TRIUR3_29102, TRIUR3_32355, TRIUR3_09999
Retrograde transport at the Trans-Golgi-Network, and HOPS complex: TRIUR3_24606, TRIUR3_14029, TRIUR3_06993, TRIUR3_14846, TRIUR3_17504, TRIUR3_22487, TRIUR3_08303, TRIUR3_15430, TRIUR3_25178, TRIUR3_23010, TRIUR3_19543, TRIUR3_28911, TRIUR3_15429, TRIUR3_12720, TRIUR3_25666, TRIUR3_29092, TRIUR3_07690, TRIUR3_24838, TRIUR3_00719, TRIUR3_26600, TRIUR3_01510, TRIUR3_12126, TRIUR3_28923, TRIUR3_01888, TRIUR3_21719, TRIUR3_29925, TRIUR3_02689, TRIUR3_21718, TRIUR3_17262, TRIUR3_33706, TRIUR3_12926, TRIUR3_10929, TRIUR3_18054, TRIUR3_09385, TRIUR3_19403, TRIUR3_33439, TRIUR3_01356, TRIUR3_32677, TRIUR3_09405, TRIUR3_07801, TRIUR3_26471, TRIUR3_00811, TRIUR3_10928, TRIUR3_09384, TRIUR3_22362, TRIUR3_17263, T1LCI2_TRIUA, T1LQ20_TRIUA, T1LTJ8_TRIUA, T1LTK0_TRIUA, T1MWV4_TRIUA, T1N1Q0_TRIUA, T1NNV6_TRIUA
HOPS complex, and SNARE: TRIUR3_17504, TRIUR3_08303, TRIUR3_15430, TRIUR3_25178, TRIUR3_19543, TRIUR3_28911, TRIUR3_15429, TRIUR3_12720, TRIUR3_25666, TRIUR3_29092, TRIUR3_07690, TRIUR3_01510, TRIUR3_01888, TRIUR3_02689, TRIUR3_17262, TRIUR3_33706, TRIUR3_10929, TRIUR3_18054, TRIUR3_09385, TRIUR3_19403, TRIUR3_33439, TRIUR3_01356, TRIUR3_07801, TRIUR3_00811, TRIUR3_10928, TRIUR3_09384, TRIUR3_22362, TRIUR3_17263, T1LQ20_TRIUA, T1LTJ8_TRIUA, T1LTK0_TRIUA
SNARE, and HOPS complex: TRIUR3_15430, TRIUR3_19543, TRIUR3_28911, TRIUR3_15429, TRIUR3_12720, TRIUR3_25666, TRIUR3_29092, TRIUR3_07690, TRIUR3_01510, TRIUR3_01888, TRIUR3_02689, TRIUR3_17262, TRIUR3_33706, TRIUR3_10929, TRIUR3_18054, TRIUR3_09385, TRIUR3_19403, TRIUR3_33439, TRIUR3_01356, TRIUR3_07801, TRIUR3_00811, TRIUR3_10928, TRIUR3_09384, TRIUR3_22362, TRIUR3_17263, T1LQ20_TRIUA
Syntaxin, and Vesicle transport v-SNARE, N-terminal: TRIUR3_19543, TRIUR3_12720, TRIUR3_29092, TRIUR3_07690, TRIUR3_01510, TRIUR3_17262, TRIUR3_18054, TRIUR3_19403, TRIUR3_33439, TRIUR3_01356, TRIUR3_07801, TRIUR3_10928
Syntaxin, and Vesicle transport v-SNARE, N-terminal: TRIUR3_19543, TRIUR3_12720, TRIUR3_01510, TRIUR3_18054, TRIUR3_01356, TRIUR3_07801, TRIUR3_10928
HOPS complex, and Syntaxin 6, N-terminal: TRIUR3_15430, TRIUR3_15429, TRIUR3_25666, TRIUR3_01888, TRIUR3_02689, TRIUR3_33706, TRIUR3_10929, TRIUR3_09385, TRIUR3_00811, TRIUR3_09384, TRIUR3_22362, T1LQ20_TRIUA
Region in Clathrin and VPS, and Vacuole fusion: TRIUR3_15430, TRIUR3_02689, TRIUR3_33706, TRIUR3_00811, TRIUR3_22362
Retrograde transport at the Trans-Golgi-Network, and Golgi transport complex: TRIUR3_24606, TRIUR3_06993, TRIUR3_14846, TRIUR3_22487, TRIUR3_23010, TRIUR3_24838, TRIUR3_00719, TRIUR3_26600, TRIUR3_12126, TRIUR3_28923, TRIUR3_21719, TRIUR3_29925, TRIUR3_21718, TRIUR3_12926, TRIUR3_32677, TRIUR3_09405, TRIUR3_26471, T1LCI2_TRIUA, T1MWV4_TRIUA, T1N1Q0_TRIUA, T1NNV6_TRIUA
Retrograde transport at the Trans-Golgi-Network, and Golgi transport complex: TRIUR3_24606, TRIUR3_06993, TRIUR3_22487, TRIUR3_24838, TRIUR3_00719, TRIUR3_12126, TRIUR3_28923, TRIUR3_21719, TRIUR3_29925, TRIUR3_21718, TRIUR3_12926, TRIUR3_26471, T1LCI2_TRIUA, T1MWV4_TRIUA, T1N1Q0_TRIUA, T1NNV6_TRIUA
Retrograde transport at the Trans-Golgi-Network, and Golgi transport complex: TRIUR3_24606, TRIUR3_22487, TRIUR3_24838, TRIUR3_00719, TRIUR3_12126, TRIUR3_21719, TRIUR3_21718, TRIUR3_12926, T1MWV4_TRIUA, T1NNV6_TRIUA
Golgi transport complex: TRIUR3_24838, TRIUR3_00719, TRIUR3_12126, TRIUR3_12926, T1NNV6_TRIUA
Mixed, incl. GTP-dependent protein binding, and Guanyl-nucleotide exchange factor complex: TRIUR3_06993, TRIUR3_28923, TRIUR3_29925, TRIUR3_26471, T1LCI2_TRIUA, T1N1Q0_TRIUA
Mixed, incl. D-mannose binding lectin, and Cellular response to carbon dioxide: TRIUR3_32644, TRIUR3_30395, TRIUR3_18078, TRIUR3_27192, T1LZ01_TRIUA, T1MBU9_TRIUA, T1NTJ1_TRIUA
GARP complex: TRIUR3_14846, TRIUR3_23010, TRIUR3_26600, TRIUR3_32677, TRIUR3_09405
Mixed, incl. AP-type membrane coat adaptor complex, and Vesicle uncoating: TRIUR3_05411, TRIUR3_19873, TRIUR3_22984, TRIUR3_02330, TRIUR3_08529, TRIUR3_18448, TRIUR3_07754, TRIUR3_19872, TRIUR3_29400, TRIUR3_34088, TRIUR3_25226, TRIUR3_23875, TRIUR3_09797, TRIUR3_07422, TRIUR3_32306, TRIUR3_22202, TRIUR3_12093, TRIUR3_12092, TRIUR3_34778, TRIUR3_23084, TRIUR3_24193, TRIUR3_19333, TRIUR3_32504, TRIUR3_22081, TRIUR3_17184, TRIUR3_33987, TRIUR3_01871, TRIUR3_07573, TRIUR3_27705, TRIUR3_31777, TRIUR3_25284, TRIUR3_07755, TRIUR3_08553, TRIUR3_06080, TRIUR3_04058, TRIUR3_13090, TRIUR3_01969, TRIUR3_24961, TRIUR3_17675, TRIUR3_17987, TRIUR3_17406, TRIUR3_07318, TRIUR3_31346, TRIUR3_12930, TRIUR3_28958, TRIUR3_04975, TRIUR3_01343, TRIUR3_01874, TRIUR3_25411, TRIUR3_31075, TRIUR3_30978, TRIUR3_03993, TRIUR3_29535, T1LT21_TRIUA, T1M6E7_TRIUA, T1MNB4_TRIUA, T1MQY7_TRIUA, T1NTJ5_TRIUA
Mixed, incl. AP-type membrane coat adaptor complex, and Vesicle uncoating: TRIUR3_05411, TRIUR3_19873, TRIUR3_22984, TRIUR3_02330, TRIUR3_08529, TRIUR3_18448, TRIUR3_07754, TRIUR3_19872, TRIUR3_34088, TRIUR3_25226, TRIUR3_23875, TRIUR3_07422, TRIUR3_32306, TRIUR3_22202, TRIUR3_12093, TRIUR3_12092, TRIUR3_34778, TRIUR3_23084, TRIUR3_24193, TRIUR3_19333, TRIUR3_22081, TRIUR3_17184, TRIUR3_33987, TRIUR3_01871, TRIUR3_07573, TRIUR3_27705, TRIUR3_31777, TRIUR3_25284, TRIUR3_07755, TRIUR3_08553, TRIUR3_06080, TRIUR3_04058, TRIUR3_13090, TRIUR3_01969, TRIUR3_24961, TRIUR3_17987, TRIUR3_17406, TRIUR3_07318, TRIUR3_31346, TRIUR3_12930, TRIUR3_28958, TRIUR3_04975, TRIUR3_01343, TRIUR3_01874, TRIUR3_25411, TRIUR3_31075, TRIUR3_30978, TRIUR3_03993, TRIUR3_29535, T1M6E7_TRIUA, T1MNB4_TRIUA, T1MQY7_TRIUA, T1NTJ5_TRIUA
Mixed, incl. AP-type membrane coat adaptor complex, and Vesicle uncoating: TRIUR3_05411, TRIUR3_19873, TRIUR3_22984, TRIUR3_02330, TRIUR3_08529, TRIUR3_18448, TRIUR3_07754, TRIUR3_19872, TRIUR3_34088, TRIUR3_25226, TRIUR3_23875, TRIUR3_07422, TRIUR3_22202, TRIUR3_12093, TRIUR3_12092, TRIUR3_34778, TRIUR3_23084, TRIUR3_22081, TRIUR3_17184, TRIUR3_33987, TRIUR3_01871, TRIUR3_07573, TRIUR3_27705, TRIUR3_31777, TRIUR3_25284, TRIUR3_07755, TRIUR3_08553, TRIUR3_06080, TRIUR3_04058, TRIUR3_13090, TRIUR3_01969, TRIUR3_24961, TRIUR3_17987, TRIUR3_17406, TRIUR3_07318, TRIUR3_31346, TRIUR3_28958, TRIUR3_04975, TRIUR3_01343, TRIUR3_01874, TRIUR3_25411, TRIUR3_30978, TRIUR3_03993, TRIUR3_29535, T1MNB4_TRIUA, T1MQY7_TRIUA, T1NTJ5_TRIUA
Mixed, incl. AP-type membrane coat adaptor complex, and Glucosylceramidase activity: TRIUR3_05411, TRIUR3_19873, TRIUR3_22984, TRIUR3_02330, TRIUR3_18448, TRIUR3_07754, TRIUR3_19872, TRIUR3_34088, TRIUR3_25226, TRIUR3_23875, TRIUR3_07422, TRIUR3_22202, TRIUR3_12092, TRIUR3_34778, TRIUR3_23084, TRIUR3_22081, TRIUR3_17184, TRIUR3_33987, TRIUR3_01871, TRIUR3_07573, TRIUR3_27705, TRIUR3_31777, TRIUR3_25284, TRIUR3_07755, TRIUR3_08553, TRIUR3_06080, TRIUR3_04058, TRIUR3_01969, TRIUR3_24961, TRIUR3_07318, TRIUR3_31346, TRIUR3_28958, TRIUR3_04975, TRIUR3_01343, TRIUR3_01874, TRIUR3_25411, TRIUR3_30978, TRIUR3_03993, TRIUR3_29535, T1MNB4_TRIUA, T1MQY7_TRIUA, T1NTJ5_TRIUA
AP-type membrane coat adaptor complex, and Glucosylceramidase activity: TRIUR3_05411, TRIUR3_19873, TRIUR3_22984, TRIUR3_02330, TRIUR3_18448, TRIUR3_07754, TRIUR3_19872, TRIUR3_34088, TRIUR3_25226, TRIUR3_23875, TRIUR3_07422, TRIUR3_22202, TRIUR3_12092, TRIUR3_34778, TRIUR3_22081, TRIUR3_17184, TRIUR3_01871, TRIUR3_07573, TRIUR3_27705, TRIUR3_31777, TRIUR3_25284, TRIUR3_08553, TRIUR3_06080, TRIUR3_04058, TRIUR3_01969, TRIUR3_07318, TRIUR3_31346, TRIUR3_28958, TRIUR3_04975, TRIUR3_01343, TRIUR3_01874, TRIUR3_25411, TRIUR3_30978, TRIUR3_29535, T1MNB4_TRIUA, T1MQY7_TRIUA, T1NTJ5_TRIUA
Mixed, incl. AP-3 adaptor complex, and Glucosylceramidase activity: TRIUR3_05411, TRIUR3_19873, TRIUR3_22984, TRIUR3_18448, TRIUR3_19872, TRIUR3_25226, TRIUR3_12092, TRIUR3_34778, TRIUR3_01871, TRIUR3_07573, TRIUR3_27705, TRIUR3_01969, TRIUR3_31346, TRIUR3_01343, TRIUR3_01874, TRIUR3_25411, TRIUR3_30978, T1MNB4_TRIUA, T1MQY7_TRIUA
Mixed, incl. Glucosylceramidase activity, and AP-3 adaptor complex: TRIUR3_05411, TRIUR3_19873, TRIUR3_22984, TRIUR3_18448, TRIUR3_19872, TRIUR3_25226, TRIUR3_01871, TRIUR3_07573, TRIUR3_27705, TRIUR3_01969, TRIUR3_01343, TRIUR3_30978, T1MNB4_TRIUA, T1MQY7_TRIUA
AP-3 adaptor complex, and Glycosyl-hydrolase family 116, N-terminal: TRIUR3_05411, TRIUR3_22984, TRIUR3_25226, TRIUR3_07573, TRIUR3_30978, T1MNB4_TRIUA
Glucosylceramidase activity, and RecQ mediated genome instability protein 1, N-terminal: TRIUR3_18448, TRIUR3_19872, TRIUR3_27705, TRIUR3_01343, T1MQY7_TRIUA
Lysosome Vesicle Biogenesis, and Small GTPase superfamily, ARF type: TRIUR3_34088, TRIUR3_23875, TRIUR3_07422, TRIUR3_22202, TRIUR3_22081, TRIUR3_17184, TRIUR3_31777, TRIUR3_25284, TRIUR3_08553, TRIUR3_06080, TRIUR3_28958, TRIUR3_04975, TRIUR3_29535, T1NTJ5_TRIUA
AP-4 adaptor complex, and AP complex subunit beta: TRIUR3_23875, TRIUR3_07422, TRIUR3_22202, TRIUR3_22081, TRIUR3_06080
AP-1 adaptor complex, and Small GTPase superfamily, ARF type: TRIUR3_31777, TRIUR3_25284, TRIUR3_08553, TRIUR3_28958, TRIUR3_29535
Mixed, incl. Clathrin binding, and RWP-RK domain: TRIUR3_14320, TRIUR3_21912, TRIUR3_24165, TRIUR3_18740, TRIUR3_25977, TRIUR3_22305, TRIUR3_13242, TRIUR3_16616, TRIUR3_31892, TRIUR3_23182, TRIUR3_08054, TRIUR3_19206, TRIUR3_29912, TRIUR3_33091, TRIUR3_24463, TRIUR3_17737, TRIUR3_27641, TRIUR3_16404, TRIUR3_31719, TRIUR3_19661, TRIUR3_11978, TRIUR3_19660, TRIUR3_33370, TRIUR3_28124, TRIUR3_28250, TRIUR3_32641, TRIUR3_30956, TRIUR3_19703, T1L8R1_TRIUA, T1L8Z1_TRIUA, T1LSZ0_TRIUA, T1LZP1_TRIUA, T1M297_TRIUA, T1M351_TRIUA, T1M7A9_TRIUA, T1MCX2_TRIUA, T1ME41_TRIUA, T1MEA0_TRIUA, T1MGI8_TRIUA, T1MMR6_TRIUA, T1MV71_TRIUA, T1MYS8_TRIUA, T1N7Y6_TRIUA, T1N8H6_TRIUA, T1N9G3_TRIUA, T1NPS7_TRIUA, T1NT87_TRIUA
Mixed, incl. Clathrin binding, and Ribosomal protein L27, conserved site: TRIUR3_14320, TRIUR3_21912, TRIUR3_24165, TRIUR3_18740, TRIUR3_25977, TRIUR3_13242, TRIUR3_16616, TRIUR3_31892, TRIUR3_23182, TRIUR3_08054, TRIUR3_19206, TRIUR3_29912, TRIUR3_33091, TRIUR3_24463, TRIUR3_17737, TRIUR3_27641, TRIUR3_31719, TRIUR3_19661, TRIUR3_11978, TRIUR3_19660, TRIUR3_33370, TRIUR3_28124, TRIUR3_28250, TRIUR3_32641, TRIUR3_30956, T1L8R1_TRIUA, T1L8Z1_TRIUA, T1LSZ0_TRIUA, T1LZP1_TRIUA, T1M297_TRIUA, T1M351_TRIUA, T1M7A9_TRIUA, T1ME41_TRIUA, T1MEA0_TRIUA, T1MGI8_TRIUA, T1MMR6_TRIUA, T1MV71_TRIUA, T1MYS8_TRIUA, T1N7Y6_TRIUA, T1N8H6_TRIUA, T1N9G3_TRIUA, T1NT87_TRIUA
Clathrin binding, and Ribosomal protein L27, conserved site: TRIUR3_14320, TRIUR3_24165, TRIUR3_18740, TRIUR3_25977, TRIUR3_13242, TRIUR3_16616, TRIUR3_31892, TRIUR3_23182, TRIUR3_19206, TRIUR3_29912, TRIUR3_33091, TRIUR3_24463, TRIUR3_17737, TRIUR3_27641, TRIUR3_31719, TRIUR3_19661, TRIUR3_19660, TRIUR3_33370, TRIUR3_28250, TRIUR3_32641, TRIUR3_30956, T1L8R1_TRIUA, T1L8Z1_TRIUA, T1LSZ0_TRIUA, T1LZP1_TRIUA, T1M7A9_TRIUA, T1ME41_TRIUA, T1MEA0_TRIUA, T1MGI8_TRIUA, T1MMR6_TRIUA, T1MV71_TRIUA, T1MYS8_TRIUA, T1N7Y6_TRIUA, T1N8H6_TRIUA, T1N9G3_TRIUA, T1NT87_TRIUA
Mixed, incl. Clathrin vesicle coat, and Clathrin coat assembly: TRIUR3_14320, TRIUR3_25977, TRIUR3_13242, TRIUR3_16616, TRIUR3_31892, TRIUR3_23182, TRIUR3_19206, TRIUR3_29912, TRIUR3_33091, TRIUR3_24463, TRIUR3_17737, TRIUR3_27641, TRIUR3_31719, TRIUR3_19661, TRIUR3_33370, TRIUR3_28250, TRIUR3_32641, TRIUR3_30956, T1L8R1_TRIUA, T1L8Z1_TRIUA, T1LSZ0_TRIUA, T1LZP1_TRIUA, T1M7A9_TRIUA, T1ME41_TRIUA, T1MEA0_TRIUA, T1MMR6_TRIUA, T1MV71_TRIUA, T1N7Y6_TRIUA, T1N8H6_TRIUA, T1N9G3_TRIUA, T1NT87_TRIUA
Mixed, incl. Clathrin coat, and Ribosomal protein L27, conserved site: TRIUR3_14320, TRIUR3_25977, TRIUR3_31892, TRIUR3_23182, TRIUR3_19206, TRIUR3_29912, TRIUR3_33091, TRIUR3_24463, TRIUR3_17737, TRIUR3_27641, TRIUR3_31719, TRIUR3_19661, TRIUR3_28250, TRIUR3_32641, TRIUR3_30956, T1L8R1_TRIUA, T1LSZ0_TRIUA, T1LZP1_TRIUA, T1M7A9_TRIUA, T1MEA0_TRIUA, T1MMR6_TRIUA, T1MV71_TRIUA, T1N7Y6_TRIUA, T1N8H6_TRIUA, T1N9G3_TRIUA, T1NT87_TRIUA
